Organism: Cenchrus purpureus
Source: MapMan bin assignment (PLAZA 5.0)

Genes assigned to this bin (16):
GWHGAORA002536, GWHGAORA006990, GWHGAORA015563, GWHGAORA015573, GWHGAORA016359, GWHGAORA018631, GWHGAORA019669, GWHGAORA025578, GWHGAORA025949, GWHGAORA037441, GWHGAORA048795, GWHGAORA051995, GWHGAORA054135, GWHGAORA061082, GWHGAORA064184, GWHGAORA064740

MapMan bin: Protein modification > phosphorylation > STE protein kinase superfamily > protein kinase (MAP4K)
Identifier: 18.4.2.3
Parent bin: Protein modification > phosphorylation > STE protein kinase superfamily
